Organism: Trebonia kvetii. Proteins placed by automatic annotation (unreviewed entries).

Sub-pathway: glycine from L-serine
Step 1 of 1: glycine hydroxymethyltransferase (EC 2.1.2.1). Genes: glyA (EAS64_41750, A0A6P2BKL5)
  (6R)-5,10-methylene-5,6,7,8-tetrahydrofolate + glycine + H2O = (6S)-5,6,7,8-tetrahydrofolate + L-serine [RHEA:15481]

Pathway: glycine biosynthesis (amino-acid biosynthesis) in Trebonia kvetii.
